Organism: Citrus clementina

Inferred computationally, by protein orthology, from the curated rice pathway; names of forms and residue numbers follow that pathway's proteins.

Steps, following the curated links (steps without a link are placed after those that make their inputs):

1. cystathionine beta-lyase
Inputs: H2O + CYSTA
Outputs: L-homocysteine + NH3 + PYR
Location: plastid stroma
Enzyme or catalyst: aminotransferase (LOC_OS11G35040.1) [cytosol]
Where:
  CYSTA = cystathionine
  PYR = pyruvate
  aminotransferase (LOC_OS11G35040.1) = any of Homologues of aminotransferase / tyrosine transaminase, LOC18046757
  Homologues of aminotransferase / tyrosine transaminase = any of LOC18053428, CICLE_v10017643mg, LOC18054023, LOC18053427, LOC18052826, LOC18052825, LOC18053426
Leads to: step 2, step 3

2. 5-methyltetrahydropteroyltriglutamate--homocysteine S-methyltransferase
Inputs: LHCYS + 5-methyltetrahydropteroyltri-L-glutamate
Outputs: L-Met + tetrahydropteroyltri-L-glutamate
Location: cytosol
Enzyme or catalyst: Homologues of 5-methyltetrahydropteroyltriglutamate--homocysteine methyltransferase (LOC_OS12G42876.1), 5-methyltetrahydropteroyltriglutamate-homocysteine S-methyltransferase activity (EC 2.1.1.14)
Where:
  LHCYS = L-homocysteine
  5-methyltetrahydropteroyltri-L-glutamate = 5-methyltetrahydropteroyltri-L-glutamic acid
  L-Met = L-methionine zwitterion
  tetrahydropteroyltri-L-glutamate = tetrahydropteroyltri-L-glutamic acid
  Homologues of 5-methyltetrahydropteroyltriglutamate--homocysteine methyltransferase (LOC_OS12G42876.1) = any of LOC18047932, LOC18047191, LOC18051491
Follows, from another pathway: Adenosylhomocysteinase
Leads on, in another pathway, to: Methionine adenosyltransferase

3. S-methyl-L-methionine+L-homocysteine->L-methionine
Inputs: LHCYS + SMM
Outputs: L-Met
Location: cytosol
Enzyme or catalyst: homocysteine S-methyltransferase, S-adenosylmethionine-homocysteine S-methyltransferase activity (EC 2.1.1.10)
Where:
  SMM = S-methyl-L-methionine zwitterion
  homocysteine S-methyltransferase = any of LOC18043706, Homologues of homocysteine S-methyltransferase protein (LOC_OS12G41390.1)
  Homologues of homocysteine S-methyltransferase protein (LOC_OS12G41390.1) = any of LOC18032274, LOC18049302
Follows, from another pathway: Methionine S-methyltransferase
Leads on, in another pathway, to: Methionine S-methyltransferase

4. homoserine kinase
Inputs: homoserine + ATP
Outputs: O-phospho-L-homoserine + ADP
Location: plastid stroma
Enzyme or catalyst: LOC18034931 [cytosol], homoserine kinase activity (EC 2.7.1.39)
Where:
  homoserine = L-homoserine
Follows, from another pathway: homoserine dehydrogenase
Leads on, in another pathway, to: threonine synthase

5. homocysteine S-methyltransferase
Inputs: LHCYS + AdoMet
Outputs: AdoHcy + L-Met
Location: cytosol
Enzyme or catalyst: homocysteine S-methyltransferase
Where:
  AdoMet = S-adenosyl-L-methionine zwitterion
  AdoHcy = S-adenosyl-L-homocysteine zwitterion

Members (15): CICLE_v10017643mg, LOC18032274, LOC18034931, LOC18043706, LOC18046757, LOC18047191, LOC18047932, LOC18049302, LOC18051491, LOC18052825, LOC18052826, LOC18053426, LOC18053427, LOC18053428, LOC18054023

These steps make up the pathway: Methionine biosynthesis II
Plant Reactome R-CCL-1119400; GO: L-methionine biosynthetic process (GO:0071265)

Parent pathway: Amino acid biosynthesis